16S rRNA modification in Haloarcula marismortui ATCC 43049

Genome GCF_000011085.1 (Euryarchaeota); 6 of 16 orthologous groups present.

- RsmA, 16S rRNA A1518 and A1519 N6-dimethyltransferase RsmA/KsgA/DIM1 (COG0030; EC 2.1.1.182): RR_RS05180 (WP_011222920.1, 285 aa)
- RsmB, 16S rRNA C967 or C1407 C5-methylase, RsmB/RsmF family (COG0144; EC 2.1.1.176): RR_RS06780 (WP_049939138.1, 303 aa)
- Nop10, rRNA maturation protein Nop10 (COG2260): RR_RS19580 (WP_004963595.1, 60 aa)
- Tsr3, rRNA processing protein Tsr3, pseudoU aminocarboxypropyltransferase (COG2042; EC 2.5.1.-): RR_RS16495 (WP_049939057.1, 171 aa)
- GAR1, rRNA processing protein Gar1 (COG3277): RR_RS04200 (WP_004963396.1, 75 aa)
- RlmE, 16S rRNA U1369 methylase RlmE/FtsJ (COG0293): RR_RS16705 (WP_011224472.1, 263 aa)
Not found in this genome: RsmC (COG2813), RsmD (COG0742), RsmE (COG1385), RsmG (COG0357), RmsH (COG0275), RsmI (COG0313), RimM (COG0806), RsuA (COG1187), IMP4 (COG2136), YbeY (COG0319)
